L-cysteine biosynthesis in Aureobasidium pullulans EXF-150

Class: Amino-acid biosynthesis. Proteins placed by automatic annotation (unreviewed entries).

Sub-pathway: L-cysteine from L-homocysteine and L-serine
Step 1 of 2: cystathionine beta-synthase (EC 4.2.1.22). Genes: M438DRAFT_345409 (A0A074YBM5)
  L-homocysteine + L-serine = L,L-cystathionine + H2O [RHEA:10112]
